L-methionine biosynthesis via de novo pathway in Pseudomonas japonica

Class: Amino-acid biosynthesis. Proteins placed by automatic annotation (unreviewed entries).

Sub-pathway: L-homoserine from L-aspartate
Step 1 of 3: aspartate kinase (EC 2.7.2.4). Genes: SAMN05444352_10651 (A0A239DFD0)
  L-aspartate + ATP = 4-phospho-L-aspartate + ADP [RHEA:23776]
Step 2 of 3: aspartate-semialdehyde dehydrogenase (EC 1.2.1.11). Genes: asd (SAMN05444352_112122, A0A239GE13)
  L-aspartate 4-semialdehyde + phosphate + NADP(+) = 4-phospho-L-aspartate + NADPH + H(+) [RHEA:24284]
Step 3 of 3: homoserine dehydrogenase (EC 1.1.1.3). Genes: SAMN05444352_119119 (A0A239IQY4), SAMN05444352_12515 (A0A239K6F3)
  L-homoserine + NAD(+) = L-aspartate 4-semialdehyde + NADH + H(+) [RHEA:15757]

Sub-pathway: O-succinyl-L-homoserine from L-homoserine
Step 1 of 1: homoserine O-succinyltransferase (EC 2.3.1.46). Genes: metXS (SAMN05444352_104203, A0A239CHP0)
  L-homoserine + succinyl-CoA = O-succinyl-L-homoserine + CoA [RHEA:22008]

Sub-pathway: L-homocysteine from O-succinyl-L-homoserine
Step 1 of 1. Genes: metZ (SAMN05444352_112132, A0A239GG05)
  O-succinyl-L-homoserine + hydrogen sulfide = L-homocysteine + succinate [RHEA:27826]

Sub-pathway: L-methionine from L-homocysteine (MetE route)
Step 1 of 1: 5-methyltetrahydropteroyltriglutamate--homocysteine S-methyltransferase (EC 2.1.1.14). Genes: metE (SAMN05444352_12496, A0A239K0V1)
  5-methyltetrahydropteroyltri-L-glutamate + L-homocysteine = tetrahydropteroyltri-L-glutamate + L-methionine [RHEA:21196]

Sub-pathway: L-methionine from L-homocysteine (MetH route)
Step 1 of 1: methionine synthase (EC 2.1.1.13). Genes: SAMN05444352_12875 (A0A239KQ81)
  (6S)-5-methyl-5,6,7,8-tetrahydrofolate + L-homocysteine = (6S)-5,6,7,8-tetrahydrofolate + L-methionine [RHEA:11172]
